Organism: Brassica oleracea
Source: MapMan bin assignment (PLAZA 5.0)

Genes assigned to this bin (7):
BolC1t01393H, BolC3t16034H, BolC3t20570H, BolC7t43277H, BolC7t45585H, BolC8t47526H, BolC9t53166H

MapMan bin: Protein biosynthesis > organelle machinery > translation elongation > elongation factor (EF-Tu)
Identifier: 17.7.4.1
Parent bin: Protein biosynthesis > organelle machinery > translation elongation
